Anaplerotic Reactions in Campylobacter helveticus ATCC 51209
Subsystem of EMBL GEMs Campylobacter helveticus ATCC 51209, a genome-scale metabolic model of Campylobacter helveticus ATCC 51209. It holds 5 reactions and 4 genes.
The model file names no subsystems; reactions are grouped by the subsystem or pathway that their identifiers have in BiGG, VMH, KEGG or MetaCyc, so a group may be only a fragment of its pathway.

1. Malic enzyme (NAD), EC 1.1.1.39
   L-Malate + NAD+ => CO2 + NADH + Pyruvate  (cytosol)
   Genes: CHELV3228_RS08070 [WP_082200499_1]

2. Malic enzyme (NADP), EC 1.1.1.40
   L-Malate + NADP+ => CO2 + NADPH + Pyruvate  (cytosol)
   Genes: CHELV3228_RS08070 [WP_082200499_1]

3. Inorganic diphosphatase, EC 3.6.1.1
   H2O + Diphosphate => H+ + 2 Phosphate  (cytosol)
   Genes: ppa [WP_082199809_1] or CHELV3228_RS05640 [WP_082199942_1]

4. Inorganic triphosphatase, EC 3.6.1.25
   H2O + Inorganic triphosphate => H+ + Phosphate + Diphosphate  (cytosol)
   Genes: CHELV3228_RS05640 [WP_082199942_1]

5. Phosphoenolpyruvate carboxykinase, EC 4.1.1.49
   ATP + Oxaloacetate => ADP + CO2 + Phosphoenolpyruvate  (cytosol)
   Genes: pckA [WP_082200330_1]

Genes: CHELV3228_RS08070, ppa, CHELV3228_RS05640, pckA